A KEGG organism pathway
Organism: Candidatus Thiothrix anitrata (Prokaryotes > Bacteria > other Gammaproteobacteria > Thiothrix)
Genes are placed on KEGG's reference pathway by orthology. The organism may not use every step.

Reaction sequence 1:
(1) 5-Phospho-alpha-D-ribose 1-diphosphate + L-Glutamine => 5-Phosphoribosylamine. 5-Phosphoribosylamine + Diphosphate + L-Glutamate <=> L-Glutamine + 5-Phospho-alpha-D-ribose 1-diphosphate + H2O (R01072, EC 2.4.2.14). Catalysed by amidophosphoribosyltransferase: purF (J8380_09120).
(2) 5-Phosphoribosylamine => 5'-Phosphoribosylglycinamide. ATP + 5-Phosphoribosylamine + Glycine <=> ADP + Orthophosphate + 5'-Phosphoribosylglycinamide (R04144, EC 6.3.4.13). Catalysed by phosphoribosylamine---glycine ligase: purD (J8380_05525).
(3) 5'-Phosphoribosylglycinamide => 5'-Phosphoribosyl-N-formylglycinamide. 10-Formyltetrahydrofolate + 5'-Phosphoribosylglycinamide <=> Tetrahydrofolate + 5'-Phosphoribosyl-N-formylglycinamide (R04325, EC 2.1.2.2). Catalysed by phosphoribosylglycinamide formyltransferase 1: purN (J8380_13940). Alternatively: Formate + ATP + 5'-Phosphoribosylglycinamide <=> ADP + Orthophosphate + 5'-Phosphoribosyl-N-formylglycinamide (R06974, EC 6.3.1.21). Catalysed by phosphoribosylglycinamide formyltransferase 2: purT (J8380_03865).
(4) 5'-Phosphoribosyl-N-formylglycinamide => 2-(Formamido)-N1-(5'-phosphoribosyl)acetamidine. ATP + 5'-Phosphoribosyl-N-formylglycinamide + L-Glutamine + H2O <=> ADP + Orthophosphate + 2-(Formamido)-N1-(5'-phosphoribosyl)acetamidine + L-Glutamate (R04463, EC 6.3.5.3). Catalysed by phosphoribosylformylglycinamidine synthase: purL (J8380_10405).
(5) 2-(Formamido)-N1-(5'-phosphoribosyl)acetamidine => Aminoimidazole ribotide. ATP + 2-(Formamido)-N1-(5'-phosphoribosyl)acetamidine <=> ADP + Orthophosphate + Aminoimidazole ribotide (R04208, EC 6.3.3.1). Catalysed by phosphoribosylformylglycinamidine cyclo-ligase: purM (J8380_13935).
(6) Aminoimidazole ribotide => 5-Carboxyamino-1-(5-phospho-D-ribosyl)imidazole. ATP + Aminoimidazole ribotide + HCO3- <=> ADP + Orthophosphate + 5-Carboxyamino-1-(5-phospho-D-ribosyl)imidazole (R07404, EC 6.3.4.18). Catalysed by 5-(carboxyamino)imidazole ribonucleotide synthase: J8380_06545.
(7) 5-Carboxyamino-1-(5-phospho-D-ribosyl)imidazole <=> 1-(5-Phospho-D-ribosyl)-5-amino-4-imidazolecarboxylate (R07405, EC 5.4.99.18). Catalysed by 5-(carboxyamino)imidazole ribonucleotide mutase: purE (J8380_06560).
(8) 1-(5-Phospho-D-ribosyl)-5-amino-4-imidazolecarboxylate <=> 1-(5'-Phosphoribosyl)-5-amino-4-(N-succinocarboxamide)-imidazole. ATP + 1-(5-Phospho-D-ribosyl)-5-amino-4-imidazolecarboxylate + L-Aspartate <=> ADP + Orthophosphate + 1-(5'-Phosphoribosyl)-5-amino-4-(N-succinocarboxamide)-imidazole (R04591, EC 6.3.2.6). Catalysed by phosphoribosylaminoimidazole-succinocarboxamide synthase: J8380_06565.
(9) 1-(5'-Phosphoribosyl)-5-amino-4-(N-succinocarboxamide)-imidazole <=> 1-(5'-Phosphoribosyl)-5-amino-4-imidazolecarboxamide. 1-(5'-Phosphoribosyl)-5-amino-4-(N-succinocarboxamide)-imidazole <=> Fumarate + 1-(5'-Phosphoribosyl)-5-amino-4-imidazolecarboxamide (R04559, EC 4.3.2.2). Catalysed by adenylosuccinate lyase: purB (J8380_16480).
(10) 1-(5'-Phosphoribosyl)-5-amino-4-imidazolecarboxamide => 1-(5'-Phosphoribosyl)-5-formamido-4-imidazolecarboxamide. 10-Formyltetrahydrofolate + 1-(5'-Phosphoribosyl)-5-amino-4-imidazolecarboxamide <=> Tetrahydrofolate + 1-(5'-Phosphoribosyl)-5-formamido-4-imidazolecarboxamide (R04560, EC 2.1.2.3). Catalysed by phosphoribosylaminoimidazolecarboxamide formyltransferase / IMP cyclohydrolase: purH (J8380_14935).
(11) 1-(5'-Phosphoribosyl)-5-formamido-4-imidazolecarboxamide <=> IMP. IMP + H2O <=> 1-(5'-Phosphoribosyl)-5-formamido-4-imidazolecarboxamide (R01127, EC 3.5.4.10). Catalysed by phosphoribosylaminoimidazolecarboxamide formyltransferase / IMP cyclohydrolase: purH.

Reaction sequence 2:
(1) IMP => Xanthosine 5'-phosphate. IMP + NAD+ + H2O <=> Xanthosine 5'-phosphate + NADH + H+ (R01130, EC 1.1.1.205). Catalysed by IMP dehydrogenase: guaB (J8380_15170).
(2) Xanthosine 5'-phosphate => GMP. ATP + Xanthosine 5'-phosphate + Ammonia <=> AMP + Diphosphate + GMP (R01230, EC 6.3.5.2). Catalysed by GMP synthase (glutamine-hydrolysing): guaA (J8380_15165), J8380_15800. Alternatively: ATP + Xanthosine 5'-phosphate + L-Glutamine + H2O <=> AMP + Diphosphate + GMP + L-Glutamate (R01231, EC 6.3.5.2). Catalysed by GMP synthase (glutamine-hydrolysing): guaA, J8380_15800.
(3) GMP <=> GDP. ATP + GMP <=> ADP + GDP (R00332, EC 2.7.4.8). Catalysed by guanylate kinase: gmk (J8380_08215).
(4) GDP <=> GTP. ATP + GDP <=> ADP + GTP (R00330, EC 2.7.4.6). Catalysed by nucleoside-diphosphate kinase: ndk (J8380_14355).

Reaction sequence 3:
(1) IMP => N6-(1,2-Dicarboxyethyl)-AMP. GTP + IMP + L-Aspartate <=> GDP + Orthophosphate + N6-(1,2-Dicarboxyethyl)-AMP (R01135, EC 6.3.4.4). Catalysed by adenylosuccinate synthase: J8380_10705.
(2) N6-(1,2-Dicarboxyethyl)-AMP => AMP. N6-(1,2-Dicarboxyethyl)-AMP <=> Fumarate + AMP (R01083, EC 4.3.2.2). Catalysed by adenylosuccinate lyase: purB.
(3) AMP <=> ADP. ATP + AMP <=> 2 ADP (R00127, EC 2.7.4.3). Catalysed by adenylate kinase: adk (J8380_05605).
(4) ADP <=> ATP. ATP + NDP <=> ADP + Nucleoside triphosphate (R00331, EC 2.7.4.6). Catalysed by nucleoside-diphosphate kinase: ndk.

Reaction sequence 4:
(1) ADP => dADP. dADP + Thioredoxin disulfide + H2O <=> Thioredoxin + ADP (R02017, EC 1.17.4.1). Catalysed by ribonucleoside-diphosphate reductase alpha chain: J8380_06010; ribonucleoside-diphosphate reductase beta chain: J8380_06025.
(2) dADP <=> dATP. ATP + dADP <=> ADP + dATP (R01137, EC 2.7.4.6). Catalysed by nucleoside-diphosphate kinase: ndk.
(3) New starting compound: GDP => dGDP. dGDP + Thioredoxin disulfide + H2O <=> GDP + Thioredoxin (R02019, EC 1.17.4.1). Catalysed by ribonucleoside-diphosphate reductase alpha chain: J8380_06010; ribonucleoside-diphosphate reductase beta chain: J8380_06025.
(4) dGDP <=> dGTP. ATP + dGDP <=> ADP + dGTP (R01857, EC 2.7.4.6). Catalysed by nucleoside-diphosphate kinase: ndk.
(5) New starting compound: CDP => dCDP. dCDP + Thioredoxin disulfide + H2O <=> Thioredoxin + CDP (R02024, EC 1.17.4.1). Catalysed by ribonucleoside-diphosphate reductase alpha chain: J8380_06010; ribonucleoside-diphosphate reductase beta chain: J8380_06025.
(6) dCDP => dCTP. ATP + dCDP <=> ADP + dCTP (R02326, EC 2.7.4.6). Catalysed by nucleoside-diphosphate kinase: ndk.
(7) New starting compound: UDP => dUDP. dUDP + Thioredoxin disulfide + H2O <=> Thioredoxin + UDP (R02018, EC 1.17.4.1). Catalysed by ribonucleoside-diphosphate reductase alpha chain: J8380_06010; ribonucleoside-diphosphate reductase beta chain: J8380_06025.
(8) dUDP => dUTP. ATP + dUDP <=> ADP + dUTP (R02331, EC 2.7.4.6). Catalysed by nucleoside-diphosphate kinase: ndk.

Reaction sequence 5 (genes listed for only part of it):
(1) AMP => IMP. Reaction R00181. No gene is listed for this step.
(2) IMP => Inosine. IMP + H2O <=> Inosine + Orthophosphate (R01126, EC 3.1.3.5, 3.1.3.-). Catalysed by 5'-nucleotidase: J8380_15700; 5'/3'-nucleotidase: surE (J8380_15625); GMP/IMP 5'-nucleotidase: yrfG (J8380_08220).
(3) From the substrate of step 1: AMP => Adenosine. AMP + H2O <=> Adenosine + Orthophosphate (R00183, EC 3.1.3.5). Catalysed by 5'-nucleotidase: J8380_15700; 5'/3'-nucleotidase: surE.
(4) Adenosine => Inosine. Adenosine + H2O <=> Inosine + Ammonia (R01560, EC 3.5.4.4). Catalysed by purine-nucleoside/S-methyl-5'-thioadenosine phosphorylase / adenosine deaminase: pgeF (J8380_14485).
(5) Inosine <=> Hypoxanthine. Inosine + Orthophosphate <=> Hypoxanthine + alpha-D-Ribose 1-phosphate (R01863, EC 2.4.2.1). Catalysed by purine-nucleoside/S-methyl-5'-thioadenosine phosphorylase / adenosine deaminase: pgeF; purine/pyrimidine-nucleoside phosphorylase: J8380_13945.
(6) Hypoxanthine => Xanthine. Reaction R01768 or R01769. No gene is listed for this step.
(7) Xanthine => Urate. Reaction R02103 or R02107. No gene is listed for this step.

Reaction sequence 6 (genes listed for only part of it):
(1) GMP => Guanosine. GMP + H2O <=> Guanosine + Orthophosphate (R01227, EC 3.1.3.5, 3.1.3.-). Catalysed by 5'-nucleotidase: J8380_15700; 5'/3'-nucleotidase: surE; GMP/IMP 5'-nucleotidase: yrfG.
(2) Guanosine <=> Guanine. Guanosine + Orthophosphate <=> Guanine + alpha-D-Ribose 1-phosphate (R02147, EC 2.4.2.1). Catalysed by purine-nucleoside/S-methyl-5'-thioadenosine phosphorylase / adenosine deaminase: pgeF; purine/pyrimidine-nucleoside phosphorylase: J8380_13945.
(3) Guanine => Xanthine. Reaction R01676. No gene is listed for this step.
(4) Xanthine => Urate. Reaction R02103 or R02107. No gene is listed for this step.

Further reactions:
- D-Ribose 5-phosphate => 5-Phospho-alpha-D-ribose 1-diphosphate. ATP + D-Ribose 5-phosphate <=> AMP + 5-Phospho-alpha-D-ribose 1-diphosphate (R01049, EC 2.7.6.1). Catalysed by ribose-phosphate pyrophosphokinase: J8380_13840.
- Hypoxanthine => IMP. IMP + Diphosphate <=> Hypoxanthine + 5-Phospho-alpha-D-ribose 1-diphosphate (R01132, EC 2.4.2.8). Catalysed by hypoxanthine phosphoribosyltransferase: J8380_11680.
- dAMP <=> dADP. ATP + dAMP <=> ADP + dADP (R01547, EC 2.7.4.3). Catalysed by adenylate kinase: adk.
- dAMP <=> Deoxyadenosine. dAMP + H2O <=> Deoxyadenosine + Orthophosphate (R02088, EC 3.1.3.5). Catalysed by 5'-nucleotidase: J8380_15700; 5'/3'-nucleotidase: surE.
- Adenosine <=> Adenine. Adenosine + Orthophosphate <=> Adenine + alpha-D-Ribose 1-phosphate (R01561, EC 2.4.2.1). Catalysed by purine-nucleoside/S-methyl-5'-thioadenosine phosphorylase / adenosine deaminase: pgeF; purine/pyrimidine-nucleoside phosphorylase: J8380_13945.
- Xanthine => Xanthosine 5'-phosphate. Xanthosine 5'-phosphate + Diphosphate <=> Xanthine + 5-Phospho-alpha-D-ribose 1-diphosphate (R02142, EC 2.4.2.8). Catalysed by hypoxanthine phosphoribosyltransferase: J8380_11680.
- Xanthosine 5'-phosphate => Xanthosine. Xanthosine 5'-phosphate + H2O <=> Xanthosine + Orthophosphate (R02719, EC 3.1.3.5). Catalysed by 5'-nucleotidase: J8380_15700; 5'/3'-nucleotidase: surE.
- Xanthosine <=> Xanthine. Xanthosine + Orthophosphate <=> Xanthine + alpha-D-Ribose 1-phosphate (R02297, EC 2.4.2.1). Catalysed by purine/pyrimidine-nucleoside phosphorylase: J8380_13945.
- P1,P4-Bis(5'-adenosyl)tetraphosphate => ADP. P1,P4-Bis(5'-adenosyl)tetraphosphate + H2O <=> 2 ADP (R00125, EC 3.6.1.41). Catalysed by bis(5'-nucleosyl)-tetraphosphatase (symmetrical): J8380_03345.
- ATP => AMP. ATP + H2O <=> AMP + Diphosphate (R00087, EC 3.6.1.9). Catalysed by nucleoside triphosphate diphosphatase: mazG (J8380_02415).
- ATP => 3',5'-Cyclic AMP. ATP <=> 3',5'-Cyclic AMP + Diphosphate (R00089, EC 4.6.1.1). Catalysed by adenylate cyclase: J8380_07265, J8380_13350.
- 3',5'-Cyclic AMP => AMP. 3',5'-Cyclic AMP + H2O <=> AMP (R00191, EC 3.1.4.53). Catalysed by 3',5'-cyclic-AMP phosphodiesterase: J8380_03385.
- Guanine => GMP. GMP + Diphosphate <=> Guanine + 5-Phospho-alpha-D-ribose 1-diphosphate (R01229, EC 2.4.2.8). Catalysed by hypoxanthine phosphoribosyltransferase: J8380_11680.
- dGTP => dGMP. dGTP + H2O <=> dGMP + Diphosphate (R01855, EC 3.6.1.-). Catalysed by XTP/dITP diphosphohydrolase: rdgB (J8380_06515).
- dGMP <=> Deoxyguanosine. dGMP + H2O <=> Deoxyguanosine + Orthophosphate (R01968, EC 3.1.3.5). Catalysed by 5'-nucleotidase: J8380_15700; 5'/3'-nucleotidase: surE.
- dGMP <=> dGDP. ATP + dGMP <=> ADP + dGDP (R02090, EC 2.7.4.8). Catalysed by guanylate kinase: gmk.
- N6-Succino-2-amino-2'-deoxyadenylate => dZMP. N6-Succino-2-amino-2'-deoxyadenylate <=> dZMP + Fumarate (R12851, EC 4.3.2.2). Catalysed by adenylosuccinate lyase: purB.
- dZMP => dZDP. dZMP + ATP <=> dZDP + ADP (R12852, EC 2.7.4.8). Catalysed by guanylate kinase: gmk.
- dZDP => dZTP. dZDP + ATP <=> dZTP + ADP (R12853, EC 2.7.4.6). Catalysed by nucleoside-diphosphate kinase: ndk.
- dGTP => Deoxyguanosine. dGTP + H2O <=> Deoxyguanosine + Triphosphate (R01856, EC 3.1.5.1). Catalysed by dGTPase: J8380_01660.
- GTP => GMP. GTP + H2O <=> GMP + Diphosphate (R00426, EC 3.6.1.9). Catalysed by nucleoside triphosphate diphosphatase: mazG.
- GTP => Guanosine 3'-diphosphate 5'-triphosphate. ATP + GTP <=> AMP + Guanosine 3'-diphosphate 5'-triphosphate (R00429, EC 2.7.6.5). Catalysed by GTP pyrophosphokinase: J8380_06955; GTP diphosphokinase / guanosine-3',5'-bis(diphosphate) 3'-diphosphatase: J8380_05400.
- Guanosine 3'-diphosphate 5'-triphosphate <=> Guanosine 3',5'-bis(diphosphate). Guanosine 3'-diphosphate 5'-triphosphate + H2O <=> Guanosine 3',5'-bis(diphosphate) + Orthophosphate (R03409, EC 3.6.1.11, 3.6.1.40). Catalysed by exopolyphosphatase / guanosine-5'-triphosphate,3'-diphosphate pyrophosphatase: ppx (J8380_05390).
- Guanosine 3',5'-bis(diphosphate) <=> GDP. Guanosine 3',5'-bis(diphosphate) + H2O <=> GDP + Diphosphate (R00336, EC 3.1.7.2). Catalysed by GTP diphosphokinase / guanosine-3',5'-bis(diphosphate) 3'-diphosphatase: J8380_05400.
- GTP => 3',5'-Cyclic GMP. GTP <=> 3',5'-Cyclic GMP + Diphosphate (R00434, EC 4.6.1.1). Catalysed by adenylate cyclase: J8380_07265, J8380_13350.
- IDP <=> ITP. ATP + IDP <=> ADP + ITP (R00722, EC 2.7.4.6). Catalysed by nucleoside-diphosphate kinase: ndk.
- ITP => IMP. ITP + H2O <=> IMP + Diphosphate (R00720, EC 3.6.1.66). Catalysed by XTP/dITP diphosphohydrolase: rdgB; nucleoside triphosphate diphosphatase: mazG.
- alpha-D-Ribose 1-phosphate <=> D-Ribose 5-phosphate (R01057, EC 5.4.2.2). Catalysed by phosphoglucomutase: J8380_12145.
- XTP => Xanthosine 5'-phosphate. XTP + H2O <=> Xanthosine 5'-phosphate + Diphosphate (R02720, EC 3.6.1.66). Catalysed by XTP/dITP diphosphohydrolase: rdgB.
- dIDP <=> dITP. ATP + dIDP <=> ADP + dITP (R03530, EC 2.7.4.6). Catalysed by nucleoside-diphosphate kinase: ndk.
- dITP => 2'-Deoxyinosine 5'-phosphate. dITP + H2O <=> 2'-Deoxyinosine 5'-phosphate + Diphosphate (R03531, EC 3.6.1.66). Catalysed by XTP/dITP diphosphohydrolase: rdgB.
- 3'-AMP => Adenosine. 3'-AMP + H2O <=> Adenosine + Orthophosphate (R01562, EC 3.1.3.6). Catalysed by 5'/3'-nucleotidase: surE.
- Guanosine 3'-phosphate => Guanosine. Guanosine 3'-phosphate + H2O <=> Guanosine + Orthophosphate (R02148, EC 3.1.3.6). Catalysed by 5'/3'-nucleotidase: surE.
- Sulfate => Adenylyl sulfate. ATP + Sulfate <=> Diphosphate + Adenylyl sulfate (R00529, EC 2.7.7.4). Catalysed by sulfate adenylyltransferase: sat (J8380_05590).

This pathway is Purine metabolism - Candidatus Thiothrix anitrata.
KEGG pathway tani00230
Class: Metabolism > Nucleotide metabolism

Modules complete in this genome:
- De novo purine biosynthesis, PRPP + glutamine => IMP (M00048)
- Adenine ribonucleotide biosynthesis, IMP => ADP,ATP (M00049)
- Guanine ribonucleotide biosynthesis, IMP => GDP,GTP (M00050)
- Deoxyribonucleotide biosynthesis, ADP/GDP/CDP/UDP => dATP/dGTP/dCTP/dUTP (M00053)
- PRPP biosynthesis, ribose-5P => PRPP (M00005)
